AGORA2 Bifidobacterium bifidum 156B: Glyoxylate and dicarboxylate metabolism
Organism: Bifidobacterium bifidum 156B
3 reactions and 3 genes.

1. Glyoxylate Oxidase
   glyoxylate + H2O + NAD+ => 2 H+ + NADH + oxalate(2-)  (cytosol)
   Genes: Bifidobacterium_bifidum_156B__.RAST.CDS.18

2. lacaldehyde reductase (S-propane-1,2-diol forming), EC 1.1.1.77
   H+ + (S)-lactaldehyde + NADH <=> (S)-propane-1,2-diol + NAD+  (cytosol)
   Genes: Bifidobacterium_bifidum_156B__.RAST.CDS.98

3. Phosphoglycolate Phosphatase, EC 3.1.3.18
   2-phosphonatoglycolate(3-) + H2O => glycolate + phosphate  (cytosol)
   Genes: Bifidobacterium_bifidum_156B__.RAST.CDS.1586

Genes: Bifidobacterium_bifidum_156B__.RAST.CDS.18, Bifidobacterium_bifidum_156B__.RAST.CDS.98, Bifidobacterium_bifidum_156B__.RAST.CDS.1586